Glutamate metabolism in Acidobacterium capsulatum ATCC 51196
Subsystem of AGORA2 Acidobacterium capsulatum ATCC 51196, a genome-scale metabolic model of Acidobacterium capsulatum ATCC 51196, version 2.01. It holds 8 reactions and 7 genes.

1. glutamate racemase, EC 5.1.1.3
   D-Glutamate <-> L-glutamate  (cytosol)
   Genes: ACP_RS04825

2. Glutamine Synthetase, EC 6.3.1.2
   ATP + L-glutamate + Ammonium -> ADP + L-glutamine + H+ + phosphate  (cytosol)
   Genes: ACP_RS05975 or ACP_RS02875

3. glutaminase, EC 1.4.1.13, 1.4.7.1, 3.5.1.2, 3.5.1.38, 4.3.3.6, 6.3.4.2, 6.3.5.2, 6.3.5.4, 6.3.5.5
   L-glutamine + H2O -> L-glutamate + Ammonium  (cytosol)
   Genes: ACP_RS03225

4. glutamate dehydrogenase (NAD), EC 1.4.1.4
   L-glutamate + H2O + NAD+ -> 2-Oxoglutarate + H+ + NADH + Ammonium  (cytosol)
   Genes: ACP_RS13725

5. glutamate dehydrogenase (NADP), EC 1.4.1.4
   L-glutamate + H2O + NADP+ <-> 2-Oxoglutarate + H+ + NADPH + Ammonium  (cytosol)
   Genes: ACP_RS13725

6. L-Glutamate:NADP+ oxidoreductase (transaminating), EC 1.4.1.13
   2 L-glutamate + NADP+ <-> 2-Oxoglutarate + L-glutamine + H+ + NADPH  (cytosol)
   Genes: unknown gene and ACP_RS14265

7. 1-pyrroline-5-carboxylate dehydrogenase, EC 1.5.1.12
   1-Pyrroline-5-carboxylate + 2 H2O + NAD+ -> L-glutamate + H+ + NADH  (cytosol)
   Genes: ACP_RS12905

8. 1-pyrroline-5-carboxylate dehydrogenase, EC 1.5.1.12
   L-Glutamate 5-semialdehyde + H2O + NAD+ -> L-glutamate + 2 H+ + NADH  (cytosol)
   Genes: ACP_RS12905